RNA biosynthesis > transcriptional regulation > bZIP  transcription factor superfamily > TGA transcription factor activity
Aquilegia oxysepala, MapMan bin assignment (PLAZA 5.0)

Identifier: 15.5.4.4
Parent bin: RNA biosynthesis > transcriptional regulation > bZIP  transcription factor superfamily
Child terms with annotated genes: RNA biosynthesis > transcriptional regulation > bZIP  transcription factor superfamily > TGA transcription factor activity > transcription factor (TGA) (8); RNA biosynthesis > transcriptional regulation > bZIP  transcription factor superfamily > TGA transcription factor activity > transcriptional co-activator (BOP) (1)

RNA biosynthesis > transcriptional regulation > bZIP  transcription factor superfamily > TGA transcription factor activity > transcription factor (TGA) (8):
Aqoxy1G00394, Aqoxy2G01206, Aqoxy5G00987, Aqoxy1G00175, Aqoxy3G03936, Aqoxy4G02785, Aqoxy2G00400, Aqoxy6G00510

RNA biosynthesis > transcriptional regulation > bZIP  transcription factor superfamily > TGA transcription factor activity > transcriptional co-activator (BOP) (1):
Aqoxy2G00307
